Ribosome 50S subunit in Mangrovimonas YM274

Genome GCF_030908385.1 (Bacteroidota); 32 of 33 orthologous groups present.

- RplA, Ribosomal protein L1 (COG0081): RBH95_RS05140 (WP_053977407.1, 229 aa)
- RplB, Ribosomal protein L2 (COG0090): RBH95_RS12725 (WP_307899956.1, 275 aa)
- RplC, Ribosomal protein L3 (COG0087): RBH95_RS12740 (WP_307899958.1, 205 aa)
- RplD, Ribosomal protein L4 (COG0088): RBH95_RS12735 (WP_307899957.1, 209 aa)
- RplE, Ribosomal protein L5 (COG0094): RBH95_RS12680 (WP_053991429.1, 183 aa)
- RplF, Ribosomal protein L6P/L9E (COG0097): RBH95_RS12665 (WP_307899953.1, 180 aa)
- RplI, Ribosomal protein L9 (COG0359): RBH95_RS11030 (WP_307899645.1, 149 aa)
- RplJ, Ribosomal protein L10 (COG0244): RBH95_RS05145 (WP_307901631.1, 173 aa)
- RplK, Ribosomal protein L11 (COG0080): RBH95_RS05135 (WP_307901630.1, 146 aa)
- RplL, Ribosomal protein L7/L12 (COG0222): RBH95_RS05150 (WP_307901632.1, 125 aa)
- RplM, Ribosomal protein L13 (COG0102): RBH95_RS15910 (WP_053976244.1, 151 aa)
- RplN, Ribosomal protein L14 (COG0093): RBH95_RS12690 (WP_053975735.1, 122 aa)
- RplO, Ribosomal protein L15 (COG0200): RBH95_RS12645 (WP_307899951.1, 150 aa)
- RplP, Ribosomal protein L16/L10AE (COG0197): RBH95_RS12705 (WP_053991432.1, 141 aa)
- RplQ, Ribosomal protein L17 (COG0203): RBH95_RS12605 (WP_307899946.1, 160 aa)
- RplR, Ribosomal protein L18 (COG0256): RBH95_RS12660 (WP_307899952.1, 118 aa)
- RplS, Ribosomal protein L19 (COG0335): RBH95_RS10840 (WP_053992570.1, 116 aa)
- RplT, Ribosomal protein L20 (COG0292): RBH95_RS10930 (WP_053992364.1, 114 aa)
- RplU, Ribosomal protein L21 (COG0261): RBH95_RS01935 (WP_307901053.1, 161 aa)
- RplV, Ribosomal protein L22 (COG0091): RBH95_RS12715 (WP_053975740.1, 136 aa)
- RplW, Ribosomal protein L23 (COG0089): RBH95_RS12730 (WP_053991434.1, 96 aa)
- RplX, Ribosomal protein L24 (COG0198): RBH95_RS12685 (WP_053975734.1, 103 aa)
- RplY, Ribosomal protein L25 (general stress protein Ctc) (COG1825): RBH95_RS16290 (WP_307900620.1, 207 aa)
- RpmA, Ribosomal protein L27 (COG0211): RBH95_RS01940 (WP_307901054.1, 86 aa)
- RpmB, Ribosomal protein L28 (COG0227): RBH95_RS05385 (WP_307901675.1, 78 aa)
- RpmC, Ribosomal protein L29 (COG0255): RBH95_RS12700 (WP_076664156.1, 63 aa)
- RpmD, Ribosomal protein L30/L7E (COG1841): RBH95_RS12650 (WP_053991424.1, 60 aa)
- RpmE, Ribosomal protein L31 (COG0254): RBH95_RS06195 (WP_307901816.1, 83 aa)
- RpmF, Ribosomal protein L32 (COG0333): RBH95_RS01660 (WP_076662774.1, 67 aa)
- RpmH, Ribosomal protein L34 (COG0230): RBH95_RS06250 (WP_076663569.1, 53 aa)
- RpmI, Ribosomal protein L35 (COG0291): RBH95_RS10925 (WP_102754533.1, 65 aa)
- RpmJ, Ribosomal protein L36 (COG0257): RBH95_RS12630 (WP_008269159.1, 38 aa)
Not found in this genome: RpmG (COG0267)
